Path2Models BMID000000140898: Biosynthesis of ansamycins
Organism: Anabaena variabilis (strain ATCC 29413 / PCC 7937)
1 reaction and 2 genes.
The model assigns no subsystems; reactions are grouped by the KEGG pathway of their KEGG reaction, so a group may be only a fragment of its pathway. Arrows are two-way because the pipeline did not curate directions.

- sedoheptulose 7-phosphate(2-) + 1-deoxy-1-imino-D-erythrose 4-phosphate <=> 3-amino-3-deoxy-D-fructose 6-phosphate + D-ribose 5-phosphate in the intracellular. sedoheptulose-7-phosphate:D-glyceraldehyde-3-phosphate glycolaldehydetransferase (EC 2.2.1.-, 2.2.1.1), encoded by Ava_1655 or Ava_3645.

Genes: Ava_1655, Ava_3645